Protein neddylation in Mycosarcoma maydis

Class: Protein modification. Proteins placed by automatic annotation (unreviewed entries).

Other members. Genes: UMAG_05834 (A0A0D1CGJ9), UMAG_11204 (A0A0D1DNK3)
